Glycolysis in Phytophthora rubi

Class: Carbohydrate degradation. Proteins placed by automatic annotation (unreviewed entries).

Sub-pathway: D-glyceraldehyde 3-phosphate and glycerone phosphate from D-glucose
Step 2 of 4: glucose-6-phosphate isomerase (EC 5.3.1.9). Genes: pgi (PR003_g22711, A0A6A3I0D6)
  alpha-D-glucose 6-phosphate = beta-D-fructose 6-phosphate [RHEA:11816]
Step 3 of 4: 6-phosphofructokinase (EC 2.7.1.11). Genes: PR003_g298 (A0A6A3P799)
  beta-D-fructose 6-phosphate + ATP = beta-D-fructose 1,6-bisphosphate + ADP + H(+) [RHEA:16109]
Step 4 of 4: fructose-bisphosphate aldolase (EC 4.1.2.13). Genes: PR003_g31857 (A0A6A3GR05)
  beta-D-fructose 1,6-bisphosphate = D-glyceraldehyde 3-phosphate + dihydroxyacetone phosphate [RHEA:14729]

Sub-pathway: D-glyceraldehyde 3-phosphate from glycerone phosphate
Step 1 of 1: triose-phosphate isomerase (EC 5.3.1.1). Genes: PR003_g27122 (A0A6A3HR21), PR003_g10685 (A0A6A3NF27)
  D-glyceraldehyde 3-phosphate = dihydroxyacetone phosphate [RHEA:18585]

Sub-pathway: pyruvate from D-glyceraldehyde 3-phosphate
Step 1 of 5: glyceraldehyde-3-phosphate dehydrogenase (phosphorylating) (EC 1.2.1.12); glyceraldehyde-3-phosphate dehydrogenase (NAD(P)(+)) (phosphorylating) (EC 1.2.1.59). Genes: PR003_g21597 (A0A6A4DL75)
  D-glyceraldehyde 3-phosphate + phosphate + NAD(+) = (2R)-3-phospho-glyceroyl phosphate + NADH + H(+) [RHEA:10300]
Step 2 of 5: phosphoglycerate kinase (EC 2.7.2.3). Genes: PR003_g21058 (A0A6A3JDP7), PR003_g22933 (A0A6A4D129)
  (2R)-3-phosphoglycerate + ATP = (2R)-3-phospho-glyceroyl phosphate + ADP [RHEA:14801]
Step 5 of 5: pyruvate kinase (EC 2.7.1.40). Genes: PR003_g16026 (A0A6A3KU85), PR003_g32840 (A0A6A4B0M1), PR003_g21063 (A0A6A4DEX3), PR003_g11907 (A0A6A4F6T6), PR003_g7482 (A0A6A4FDT6), PR003_g8514 (A0A6A4FJA1)
  pyruvate + ATP = phosphoenolpyruvate + ADP + H(+) [RHEA:18157]

Not placed at a step:
Other members. Genes: PR003_g32792 (A0A6A3GZ75), PR003_g469 (A0A6A3MU50), PR003_g1752 (A0A6A3PFU3), PR003_g21065 (A0A6A4DJB3), PR003_g19370 (A0A6A4DXU1), PR003_g11568 (A0A6A4FC67), PR003_g468 (A0A6A4FYE9)
